tRNA modification in Lentibacillus amyloliquefaciens LAM0015

Genome GCF_001307805.1 (Bacilli); 32 of 67 orthologous groups present.

- DusA, tRNA-dihydrouridine synthase (COG0042; EC 1.3.1.91): AOX59_RS10750 (WP_082684189.1, 328 aa), AOX59_RS13090 (WP_068446169.1, 68 aa)
- MiaB, tRNA A37 methylthiotransferase MiaB (COG0621; EC 2.8.4.3): AOX59_RS02710 (WP_068441467.1, 526 aa)
- TsaB, tRNA A37 threonylcarbamoyladenosine modification protein TsaB (COG1214): AOX59_RS11295 (WP_068445622.1, 233 aa)
- TsaC, tRNA A37 threonylcarbamoyladenosine synthetase subunit TsaC/SUA5/YrdC (COG0009; EC 2.7.7.87): AOX59_RS15665 (WP_068446831.1, 340 aa)
- TsaD, tRNA A37 threonylcarbamoyltransferase TsaD (COG0533; EC 2.3.1.234): AOX59_RS11285 (WP_068445618.1, 336 aa)
- TsaE, tRNA A37 threonylcarbamoyladenosine biosynthesis protein TsaE (COG0802): AOX59_RS11300 (WP_068445624.1, 153 aa)
- TrmB, tRNA G46 N7-methylase TrmB (COG0220; EC 2.1.1.33): AOX59_RS07230 (WP_068443909.1, 212 aa)
- TrmD, tRNA G37 N-methylase TrmD (COG0336; EC 2.1.1.228): AOX59_RS01820 (WP_068441007.1, 240 aa)
- MnmA, tRNA U34 2-thiouridine synthase MnmA/TrmU, contains the PP-loop ATPase domain (COG0482; EC 2.8.1.13): AOX59_RS05860 (WP_068443162.1, 369 aa)
- MnmE, tRNA U34 5-carboxymethylaminomethyl modifying GTPase MnmE/TrmE (COG0486): AOX59_RS13770 (WP_068446409.1, 458 aa)
- PcnB, tRNA nucleotidyltransferase/poly(A) polymerase (COG0617; EC 2.7.7.72): AOX59_RS04570 (WP_068442480.1, 402 aa)
- QueA, S-adenosylmethionine:tRNA-ribosyltransferase-isomerase (queuine synthetase) (COG0809; EC 2.4.99.17): AOX59_RS05965 (WP_068443212.1, 342 aa)
- QueFC, NADPH-dependent 7-cyano-7-deazaguanine reductase QueF, C-terminal domain (COG0780; EC 1.7.1.13): AOX59_RS17590 (WP_068447512.1, 164 aa)
- QueG, Epoxyqueuosine reductase QueG (queuosine biosynthesis) (COG1600; EC 1.17.99.6): AOX59_RS09070 (WP_068444883.1, 380 aa)
- SelU, tRNA 2-selenouridine synthase SelU, contains rhodanese domain (COG2603; EC 2.5.1.-): AOX59_RS12070 (WP_068445876.1, 351 aa)
- SpoU, tRNA G18 (ribose-2'-O)-methylase SpoU (COG0566; EC 2.1.1.34): AOX59_RS06325 (WP_068443420.1, 246 aa), AOX59_RS12950 (WP_068446152.1, 247 aa)
- TadA, tRNA(Arg) A34 adenosine deaminase TadA (COG0590; EC 3.5.4.33): AOX59_RS11890 (WP_068445813.1, 150 aa), AOX59_RS13615 (WP_068446351.1, 152 aa)
- RluF, tRNA(Tyr)-35 pseudouridylate synthase RluF (COG1187): AOX59_RS04845 (WP_068448148.1, 243 aa), AOX59_RS07260 (WP_068443923.1, 239 aa)
- Tgt, Queuine/archaeosine tRNA-ribosyltransferase (COG0343; EC 2.4.2.29): AOX59_RS05960 (WP_068443209.1, 379 aa)
- TilS, tRNA(Ile)-lysidine synthase TilS/MesJ or tRNA-C32 2-thiocytidine synthase TtcA (COG0037; EC 6.3.4.19;EC 2.8.1.-): AOX59_RS13145 (WP_068448341.1, 469 aa)
- TmcAL, tRNA(Met) C34-N4-acetylcytidine synthase TmcAL (COG1323; EC 6.3.4.-): AOX59_RS01405 (WP_068440786.1, 403 aa)
- Trm4, tRNA-C34 or C48 C5-methylase Trm4/Trm9 (COG0144; EC:2.1.1.229;EC 2.1.1.-): AOX59_RS01675 (WP_068440923.1, 448 aa)
- TrmA, tRNA/tmRNA/rRNA uracil-C5-methylase, TrmA/RlmC/RlmD family (COG2265; EC 2.1.1.35;EC 2.1.1.189;EC 2.1.1.190): AOX59_RS10790 (WP_068445448.1, 462 aa)
- CmoM, tRNA-U34 5-carboxymethoxyuridine methylase CmoM (COG2227; EC:2.1.1.-): AOX59_RS11175 (WP_068445581.1, 199 aa), AOX59_RS14150 (WP_068446540.1, 205 aa)
- TapT, tRNA-U47 aminocarboxypropyltransferase TapT (COG1187; EC:2.5.1.25): AOX59_RS04845 (WP_068448148.1, 243 aa), AOX59_RS07260 (WP_068443923.1, 239 aa)
- TrmK, tRNA-A22 N1-methylase (COG2384; EC 2.1.1.217): AOX59_RS05515 (WP_068442970.1, 237 aa)
- TrmL, tRNA(Leu) C34 or U34 (ribose-2'-O)-methylase TrmL, contains SPOUT domain (COG0219; EC 2.1.1.207): AOX59_RS09055 (WP_068444878.1, 157 aa)
- TrmN6, tRNA1(Val) A37 N6-methylase TrmN6 (COG4123; EC 2.1.1.223): AOX59_RS13310 (WP_068446243.1, 248 aa)
- TrmR, tRNA 5-hydroxyU34 O-methylase TrmR/YrrM (COG4122; EC 2.1.1.-): AOX59_RS05810 (WP_068443129.1, 219 aa)
- Trm14, tRNA-G6 N2-methylase Trm14 (COG0116; EC 2.1.1.256): AOX59_RS04490 (WP_068442429.1, 376 aa)
- TruA, tRNA-U38,U39,U40 pseudouridine synthase TruA (COG0101; EC 5.4.99.12): AOX59_RS12700 (WP_068446062.1, 250 aa)
- TruB, tRNA-U55 pseudouridine synthase TruB (COG0130; EC 5.4.99.25): AOX59_RS01970 (WP_068441094.1, 299 aa)
Not found in this genome: MiaA (COG0324), MiaE (COG4445), TcdA (COG1179), Bud32 (COG3642), Pcc1 (COG2892), Trm11 (COG1041), MnmC (COG4121), MnmG (COG0445), QueC (COG0603), QueD (COG0720), QueE (COG0602), CCA1 (COG1746), Cgi121 (COG1617), Gcd14 (COG2519), Pus10 (COG1258), SEN2 (COG1676), Tan1 (COG1818), Thg1 (COG4021), TiaS (COG1571), TmcA (COG1444), Trl1 (COG5324), Trm5 (COG2520), Trm7 (COG0293), TrmFO (COG1206), TrmJ (COG0565), Dcm (COG0270), CmoB (COG0500), TrmO (COG1720), TrmY (COG1901), Trm1 (COG1867), Trm10 (COG2419), TruD (COG0585), Tyw1 (COG0731), Tyw3 (COG1590),  (COG2117)
